Organism: Eucalyptus grandis
Source: MapMan bin assignment (PLAZA 5.0)

VAMP7-group component (15):
Eucgr.G00601 Eucgr.G00602 LOC104415130 LOC104415132 LOC104421136 LOC104426140 LOC104426879 LOC104433963 LOC104437660 LOC104445417 LOC104452717 LOC104452720 LOC104452721 LOC104456049 LOC104456548

YKT6-group component (3):
Eucgr.L00628, LOC104436107, LOC104438414

SEC22-group component (2):
LOC104449410, LOC104424412

MapMan bin: Vesicle trafficking > post-Golgi trafficking > target membrane fusion > membrane fusion complexes > R-type SNARE longin components
Identifier: 22.3.5.1.5
Parent bin: Vesicle trafficking > post-Golgi trafficking > target membrane fusion > membrane fusion complexes
Child terms with annotated genes: Vesicle trafficking > post-Golgi trafficking > target membrane fusion > membrane fusion complexes > R-type SNARE longin components > VAMP7-group component (15); Vesicle trafficking > post-Golgi trafficking > target membrane fusion > membrane fusion complexes > R-type SNARE longin components > YKT6-group component (3); Vesicle trafficking > post-Golgi trafficking > target membrane fusion > membrane fusion complexes > R-type SNARE longin components > SEC22-group component (2)
